Organism: Saccharomonospora viridis DSM 43017. Proteins placed by automatic annotation (unreviewed entries).

Member: thymidylate synthase (FAD) (EC 2.1.1.148). Genes: thyX (Svir_25280, C7MZF5)
  dUMP + (6R)-5,10-methylene-5,6,7,8-tetrahydrofolate + NADPH + H(+) = dTMP + (6S)-5,6,7,8-tetrahydrofolate + NADP(+) [RHEA:29043]

Pathway: dTTP biosynthesis (pyrimidine metabolism) in Saccharomonospora viridis DSM 43017.
